Organism: Thermothelomyces thermophilus ATCC 42464. Proteins placed by automatic annotation (unreviewed entries).

Member: enoyl-CoA hydratase 2 (EC 4.2.1.119); (3R)-hydroxyacyl-CoA dehydrogenase (EC 1.1.1.n12). Genes: MYCTH_2309890 (G2QKT8)
  a (3R)-3-hydroxyacyl-CoA = a (2E)-enoyl-CoA + H2O [RHEA:26526]
  a (3R)-3-hydroxyacyl-CoA + NAD(+) = a 3-oxoacyl-CoA + NADH + H(+) [RHEA:32711]
Other members. Genes: MYCTH_2300510 (G2Q7J2)

Pathway: fatty acid beta-oxidation (lipid metabolism) in Thermothelomyces thermophilus ATCC 42464.
